Protein biosynthesis > mRNA quality control > NGD No-Go Decay > Ribosome-associated Quality Control (RQC) complex > component RQC1
Helianthus annuus, MapMan bin assignment (PLAZA 5.0)

Identifier: 17.3.3.2.2
Parent bin: Protein biosynthesis > mRNA quality control > NGD No-Go Decay > Ribosome-associated Quality Control (RQC) complex

Genes assigned to this bin (2):
- HanXRQChr15g0480381
- HanXRQChr17g0542101
